Cell wall organisation > hemicellulose > heteromannan > biosynthesis > galactoglucomannan galactosyltransferase (MUCI10)
Ceratophyllum demersum, MapMan bin assignment (PLAZA 5.0)

Identifier: 21.2.3.1.3
Parent bin: Cell wall organisation > hemicellulose > heteromannan > biosynthesis

Genes assigned to this bin (1):
- CDE04G1516
